# Arginine and proline metabolism - Alistipes putredinis
KEGG pathway aput00330
Organism: Alistipes putredinis (Prokaryotes > Bacteria > Bacteroidota > Alistipes)
Projected from a reference pathway through KEGG orthologs, so not all of it need apply to this organism.
Class: Metabolism > Amino acid metabolism

Reactions:
L-Arginine => Agmatine. L-Arginine <=> Agmatine + CO2 (R00566, EC 4.1.1.19). Catalysed by arginine decarboxylase: L6V35_08995.
N4-Acetylaminobutanal => 4-Acetamidobutanoate. N4-Acetylaminobutanal + NAD+ + H2O <=> 4-Acetamidobutanoate + NADH + H+ (R05050, EC 1.2.1.3). Catalysed by aldehyde dehydrogenase (NAD+): L6V35_09765, L6V35_09770.
(S)-1-Pyrroline-5-carboxylate <=> L-Proline. L-Proline + NADP+ <=> (S)-1-Pyrroline-5-carboxylate + NADPH + H+ (R01251, EC 1.5.1.2). Catalysed by pyrroline-5-carboxylate reductase: L6V35_04425.
(S)-1-Pyrroline-5-carboxylate <=> L-Proline. L-Proline + NAD+ <=> (S)-1-Pyrroline-5-carboxylate + NADH + H+ (R01248, EC 1.5.1.2). Catalysed by pyrroline-5-carboxylate reductase: L6V35_04425.
4-Aminobutyraldehyde => 4-Aminobutanoate. 4-Aminobutyraldehyde + NADP+ + H2O <=> 4-Aminobutanoate + NADPH + H+ (R01986, EC 1.2.1.3). Catalysed by aldehyde dehydrogenase (NAD+): L6V35_09765, L6V35_09770.
4-Aminobutyraldehyde => 4-Aminobutanoate. 4-Aminobutyraldehyde + NAD+ + H2O <=> 4-Aminobutanoate + NADH + H+ (R02549, EC 1.2.1.3). Catalysed by aldehyde dehydrogenase (NAD+): L6V35_09765, L6V35_09770.
Putrescine => N-Acetylputrescine. Acetyl-CoA + Putrescine <=> CoA + N-Acetylputrescine (R01154, EC 2.3.1.57). Catalysed by diamine N-acetyltransferase: L6V35_09095.
L-1-Pyrroline-3-hydroxy-5-carboxylate => Hydroxyproline. Hydroxyproline + NAD+ <=> L-1-Pyrroline-3-hydroxy-5-carboxylate + NADH + H+ (R03291, EC 1.5.1.2). Catalysed by pyrroline-5-carboxylate reductase: L6V35_04425.
L-1-Pyrroline-3-hydroxy-5-carboxylate => Hydroxyproline. Hydroxyproline + NADP+ <=> L-1-Pyrroline-3-hydroxy-5-carboxylate + NADPH + H+ (R03293, EC 1.5.1.2). Catalysed by pyrroline-5-carboxylate reductase: L6V35_04425.
L-erythro-4-Hydroxyglutamate => (4R)-4-Hydroxy-2-oxoglutarate. D-Aspartate + (4R)-4-Hydroxy-2-oxoglutarate <=> Oxaloacetate + L-erythro-4-Hydroxyglutamate (R05053, EC 2.6.1.21). Catalysed by D-alanine transaminase: L6V35_02085.
